Organism: Rhodopirellula bahusiensis. Proteins placed by automatic annotation (unreviewed entries).

Sub-pathway: 5-aminolevulinate from L-glutamyl-tRNA(Glu)
Step 1 of 2: glutamyl-tRNA reductase (EC 1.2.1.70). Genes: hemA (CEE69_25495, A0A2G1W0D2)
  (S)-4-amino-5-oxopentanoate + tRNA(Glu) + NADP(+) = L-glutamyl-tRNA(Glu) + NADPH + H(+) [RHEA:12344]
Step 2 of 2: glutamate-1-semialdehyde 2,1-aminomutase (EC 5.4.3.8). Genes: hemL (CEE69_19290, A0A2G1W3X2)
  (S)-4-amino-5-oxopentanoate = 5-aminolevulinate [RHEA:14265]

Sub-pathway: coproporphyrinogen-III from 5-aminolevulinate
Step 1 of 4: porphobilinogen synthase (EC 4.2.1.24). Genes: CEE69_03955 (A0A2G1WC03)
  2 5-aminolevulinate = porphobilinogen + 2 H2O + H(+) [RHEA:24064]
Step 4 of 4: uroporphyrinogen decarboxylase (EC 4.1.1.37). Genes: hemE (CEE69_09605, A0A2G1W8B4)
  uroporphyrinogen III + 4 H(+) = coproporphyrinogen III + 4 CO2 [RHEA:19865]

Pathway: protoporphyrin-IX biosynthesis (porphyrin-containing compound metabolism) in Rhodopirellula bahusiensis.
